Corynebacterium-Pseudopelargi (paromita98/RECONSTRUCTION-OF-GENOME-SCALE-METABOLIC-MODEL): CMP phosphorylation
Organism: Corynebacterium pseudopelargi
14 reactions and 3 genes.

1. ATP:2'-deoxy-5-hydroxymethylcytidine-5'-diphosphate phosphotransferase, EC 2.7.4.6
   ATP + 2'-Deoxy-5-hydroxymethylcytidine-5'-diphosphate ⇌ ADP + 2'-Deoxy-5-hydroxymethylcytidine-5'-triphosphate  (cytosol)
   Genes: NZ_CP033898_1_560600_561004

2. ATP:UDP phosphotransferase, EC 2.7.4.6
   ATP + UDP ⇌ ADP + UTP  (cytosol)
   Genes: NZ_CP033898_1_560600_561004

3. ATP:GDP phosphotransferase, EC 2.7.4.6
   ATP + GDP ⇌ ADP + GTP  (cytosol)
   Genes: NZ_CP033898_1_560600_561004

4. ATP:nucleoside-diphosphate phosphotransferase, EC 2.7.4.6
   ATP + NDP ⇌ ADP + NTP  (cytosol)
   Genes: NZ_CP033898_1_560600_561004

5. ATP:CMP phosphotransferase, EC 2.7.4.22, 2.7.4.14, 2.7.4.5
   H+ + ATP + CMP → ADP + CDP  (cytosol)
   Genes: NZ_CP033898_1_1283096_1282449 or NZ_CP033898_1_920133_920843

6. ATP:CDP phosphotransferase, EC 2.7.4.6
   ATP + CDP ⇌ ADP + CTP  (cytosol)
   Genes: NZ_CP033898_1_560600_561004

7. ATP:IDP phosphotransferase, EC 2.7.4.6
   ATP + IDP ⇌ ADP + ITP  (cytosol)
   Genes: NZ_CP033898_1_560600_561004

8. ATP:dADP phosphotransferase, EC 2.7.4.6
   ATP + dADP ⇌ ADP + dATP  (cytosol)
   Genes: NZ_CP033898_1_560600_561004

9. ATP:dCMP phosphotransferase, EC 2.7.4.22, 2.7.4.14, 2.7.4.5
   H+ + ATP + dCMP ⇌ ADP + dCDP  (cytosol)
   Genes: NZ_CP033898_1_1283096_1282449 or NZ_CP033898_1_920133_920843

10. ATP:dCDP phosphotransferase, EC 2.7.4.6
   ATP + dCDP ⇌ ADP + dCTP  (cytosol)
   Genes: NZ_CP033898_1_560600_561004

11. ATP:dGDP phosphotransferase, EC 2.7.4.6
   ATP + dGDP ⇌ ADP + dGTP  (cytosol)
   Genes: NZ_CP033898_1_560600_561004

12. ATP:dTDP phosphotransferase, EC 2.7.4.6
   ATP + dTDP ⇌ ADP + TTP  (cytosol)
   Genes: NZ_CP033898_1_560600_561004

13. ATP:dUDP phosphotransferase, EC 2.7.4.6
   ATP + dUDP ⇌ ADP + dUTP  (cytosol)
   Genes: NZ_CP033898_1_560600_561004

14. ATP:dIDP phosphotransferase, EC 2.7.4.6
   ATP + dIDP ⇌ ADP + dITP  (cytosol)
   Genes: NZ_CP033898_1_560600_561004

Genes: NZ_CP033898_1_560600_561004, NZ_CP033898_1_1283096_1282449, NZ_CP033898_1_920133_920843